CPEB3: predicted functional interactions
Reactome functional interaction network. Organism: Homo sapiens.

- CPEB3 has a predicted functional interaction (classifier score) with CPEB4 (0.91), TOB1 (0.91).